Organism: Anoxybacteroides amylolyticum. Proteins placed by automatic annotation (unreviewed entries).

Sub-pathway: (S)-malate from isocitrate
Step 2 of 2: malate synthase (EC 2.3.3.9). Genes: glcB (GFC30_2218, A0A160F641)
  glyoxylate + acetyl-CoA + H2O = (S)-malate + CoA + H(+) [RHEA:18181]

Pathway: glyoxylate cycle (carbohydrate metabolism) in Anoxybacteroides amylolyticum.
